pyrimidine ribonucleosides salvage II

Organism: Olea europaea var. sylvestris
Source: Oeuropaea_sylvestrisCyc enzyme list, placed on PMN pathways by enzyme name (computationally predicted pathway/genome database)

Reaction steps:
1. H+ + H2O + cytidine => uridine + ammonium (EC 3.5.4.5; CYTIDEAM2-RXN)
   enzyme: cytidine deaminase, encoded by Oeu034043.1, Oeu006976.1
2. uridine + H2O => D-ribofuranose + uracil (EC 3.2.2.3; URIDINE-NUCLEOSIDASE-RXN)
   enzyme: uridine nucleosidase, encoded by Oeu014906.1, Oeu047190.1

Genes (4): Oeu034043.1, Oeu006976.1, Oeu014906.1, Oeu047190.1

Identifier: PWY-6556
Pathway class: Pyrimidine Nucleotide Salvage; Pyrimidine Ribonucleoside Degradation
Part of: superpathway of pyrimidine ribonucleosides salvage
Evidence in the reference record: experimental

Summary (from the reference record of this pathway):
In plants, the pyrimidine nucleoside cytidine is first deaminated by cytidine deaminase to uridine [PMID 10024464, 10469156]. Uridine, also a pyrimidine nucleoside, is hydrolyzed by uridine nucleosidase to free the pyrimidine base uracil by removal of the sugar ribose group [PMID 19293370]. Both uracil and uridine can be scavenged to pyrimidine nucleotide via a salvage pathway. Alternatively, uracil can be further degraded to beta-alanine by releasing NH3 and CO2 in a three step reductive pathway (uracil degradation II (reductive)). Beta-alanine is a precursor of pentothenate and coenzyme A. In contrast, in E. coli and mammals, uridine is converted by uridine phosphorylase to the free uracil base and a phosphorylated ribose (pyrimidine ribonucleosides degradation I).
